Tetrahydrofolate interconversion in Collinsella intestinalis

Class: One-carbon metabolism. Proteins placed by automatic annotation (unreviewed entries).

Member: glycine hydroxymethyltransferase (EC 2.1.2.1). Genes: glyA (DW682_02340, A0A414NFY7)
  (6R)-5,10-methylene-5,6,7,8-tetrahydrofolate + glycine + H2O = (6S)-5,6,7,8-tetrahydrofolate + L-serine [RHEA:15481]
Member: formate--tetrahydrofolate ligase (EC 6.3.4.3). Genes: fhs (DW682_05325, A0A414NH61)
  (6S)-5,6,7,8-tetrahydrofolate + formate + ATP = (6R)-10-formyltetrahydrofolate + ADP + phosphate [RHEA:20221]
Member: methenyltetrahydrofolate cyclohydrolase (EC 3.5.4.9); methylenetetrahydrofolate dehydrogenase (NADP(+)) (EC 1.5.1.5). Genes: folD (DW682_05320, A0A414NH69)
  (6R)-5,10-methenyltetrahydrofolate + H2O = (6R)-10-formyltetrahydrofolate + H(+) [RHEA:23700]
  (6R)-5,10-methylene-5,6,7,8-tetrahydrofolate + NADP(+) = (6R)-5,10-methenyltetrahydrofolate + NADPH [RHEA:22812]
